One subsystem of EMBL GEMs Lactobacillus kullabergensis Biut2, a genome-scale metabolic model of Lactobacillus kullabergensis Biut2: 7 reactions and 3 genes.
The model file names no subsystems; reactions are grouped by the subsystem or pathway that their identifiers have in BiGG, VMH, KEGG or MetaCyc, so a group may be only a fragment of its pathway.

1. Methylenetetrahydrofolate dehydrogenase (NADP), EC 1.5.1.5
   5,10-Methylenetetrahydrofolate + NADP+ <=> 5,10-Methenyltetrahydrofolate + NADPH  (cytosol)
   Genes: WP_045928270.1

2. Methenyltetrahydrofolate cyclohydrolase, EC 3.5.4.9
   H2O + 5,10-Methenyltetrahydrofolate <=> 10-Formyltetrahydrofolate + H+  (cytosol)
   Genes: WP_045928076.1 or WP_045928270.1

3. Formyltetrahydrofolate deformylase, EC 3.5.1.10
   10-Formyltetrahydrofolate + H2O => Formate + H+ + 5,6,7,8-Tetrahydrofolate  (cytosol)

4. Formate-tetrahydrofolate ligase, EC 6.3.4.3
   ATP + Formate + 5,6,7,8-Tetrahydrofolate => 10-Formyltetrahydrofolate + ADP + Phosphate  (cytosol)
   Genes: WP_045928076.1 or WP_045928270.1

5. Methylenetetrahydrofolate dehydrogenase  NAD, EC 1.5.1.15
   5,10-Methylenetetrahydrofolate + NAD+ => 5,10-Methenyltetrahydrofolate + NADH  (cytosol)
   Genes: WP_045928270.1

6. Dihydrofolate reductase
   7,8-Dihydrofolate + NADP+ <=> NADPH + Folate  (cytosol)
   Genes: WP_045928173.1

7. Folate reductase, EC 1.5.1.3
   NADPH + Folate => 7,8-Dihydrofolate + NADP+  (cytosol)

Genes: WP_045928173.1, WP_045928076.1, WP_045928270.1

Subsystem: Folate Metabolism